A KEGG organism pathway
Organism: Mucilaginibacter daejeonensis (Prokaryotes > Bacteria > Bacteroidota > Mucilaginibacter)
The steps and any description are KEGG's general ones. This genome's genes are matched to them by orthology.

## Reaction sequence 1
1. D-Fructose 6-phosphate <=> D-Mannose 6-phosphate. D-Mannose 6-phosphate <=> D-Fructose 6-phosphate (R00772, EC 5.3.1.8). Catalysed by mannose-6-phosphate isomerase: LLH06_16795.
2. D-Mannose 6-phosphate <=> D-Mannose 1-phosphate (R01818, EC 5.4.2.8). Catalysed by phosphomannomutase: glmM (LLH06_15430).
3. D-Mannose 1-phosphate <=> GDP-mannose. GTP + D-Mannose 1-phosphate <=> Diphosphate + GDP-mannose (R00885, EC 2.7.7.13). Catalysed by mannose-1-phosphate guanylyltransferase: LLH06_11530.

## Reaction sequence 2
1. UDP-glucose => UDP-glucuronate. UDP-glucose + H2O + 2 NAD+ <=> UDP-glucuronate + 2 NADH + 2 H+ (R00286, EC 1.1.1.22). Catalysed by UDPglucose 6-dehydrogenase: LLH06_16965, LLH06_08850.
2. UDP-glucuronate <=> UDP-D-galacturonate (R01385, EC 5.1.3.6). Catalysed by UDP-glucuronate 4-epimerase: LLH06_13665.

## Reaction sequence 3 (genes listed for only part of it)
1. D-Fructose 6-phosphate => D-Glucosamine 6-phosphate. L-Glutamine + D-Fructose 6-phosphate <=> L-Glutamate + D-Glucosamine 6-phosphate (R00768, EC 2.6.1.16). Catalysed by glutamine---fructose-6-phosphate transaminase (isomerizing): glmS (LLH06_03590).
2. D-Glucosamine 6-phosphate <=> alpha-D-Glucosamine 1-phosphate. Reaction R02060. No gene is listed for this step.
3. alpha-D-Glucosamine 1-phosphate => N-Acetyl-alpha-D-glucosamine 1-phosphate. Reaction R05332. No gene is listed for this step.
4. N-Acetyl-alpha-D-glucosamine 1-phosphate => UDP-N-acetyl-alpha-D-glucosamine. Reaction R00416. No gene is listed for this step.
5. UDP-N-acetyl-alpha-D-glucosamine => UDP-N-acetyl-3-(1-carboxyvinyl)-D-glucosamine. Phosphoenolpyruvate + UDP-N-acetyl-alpha-D-glucosamine <=> UDP-N-acetyl-3-(1-carboxyvinyl)-D-glucosamine + Orthophosphate (R00660, EC 2.5.1.7). Catalysed by UDP-N-acetylglucosamine 1-carboxyvinyltransferase: murA (LLH06_08745).
6. UDP-N-acetyl-3-(1-carboxyvinyl)-D-glucosamine => UDP-N-acetylmuramate. UDP-N-acetylmuramate + NAD+ <=> UDP-N-acetyl-3-(1-carboxyvinyl)-D-glucosamine + NADH + H+ (R03191, EC 1.3.1.98). Catalysed by UDP-N-acetylmuramate dehydrogenase: murB (LLH06_02370). Alternatively: UDP-N-acetylmuramate + NADP+ <=> UDP-N-acetyl-3-(1-carboxyvinyl)-D-glucosamine + NADPH + H+ (R03192, EC 1.3.1.98). Catalysed by UDP-N-acetylmuramate dehydrogenase: murB.

## Reaction sequence 4 (genes listed for only part of it)
1. alpha-D-Glucose => alpha-D-Glucose 6-phosphate. Reaction R01786 or R02189. No gene is listed for this step.
2. alpha-D-Glucose 6-phosphate <=> D-Glucose 1-phosphate. D-Glucose 1-phosphate <=> alpha-D-Glucose 6-phosphate (R00959, EC 5.4.2.2). Catalysed by phosphoglucomutase: LLH06_01235.
3. D-Glucose 1-phosphate <=> UDP-glucose. UTP + D-Glucose 1-phosphate <=> Diphosphate + UDP-glucose (R00289, EC 2.7.7.9). Catalysed by UTP--glucose-1-phosphate uridylyltransferase: galU (LLH06_14995).

## Further reactions
  1,6-Anhydro-N-acetyl-beta-muramate => N-Acetylmuramic acid 6-phosphate. ATP + 1,6-Anhydro-N-acetyl-beta-muramate + H2O <=> ADP + N-Acetylmuramic acid 6-phosphate (R12755, EC 2.7.1.170). Catalysed by anhydro-N-acetylmuramic acid kinase: LLH06_00840.
  alpha-D-Galactose => alpha-D-Galactose 1-phosphate. ATP + alpha-D-Galactose <=> ADP + alpha-D-Galactose 1-phosphate (R01092, EC 2.7.1.6). Catalysed by galactokinase: LLH06_07110.
  UDP-glucose <=> UDP-alpha-D-galactose (R00291, EC 5.1.3.2). Catalysed by UDP-glucose 4-epimerase: galE (LLH06_01510).
  D-Glucosamine 6-phosphate => D-Fructose 6-phosphate. D-Glucosamine 6-phosphate + H2O <=> D-Fructose 6-phosphate + Ammonia (R00765, EC 3.5.99.6). Catalysed by glucosamine-6-phosphate deaminase: nagB (LLH06_11695).
  N-Acetyl-D-glucosamine 6-phosphate => D-Glucosamine 6-phosphate. N-Acetyl-D-glucosamine 6-phosphate + H2O <=> D-Glucosamine 6-phosphate + Acetate (R02059, EC 3.5.1.25). Catalysed by N-acetylglucosamine-6-phosphate deacetylase: nagA (LLH06_01470).
  Chitobiose => N-Acetyl-D-glucosamine. Chitobiose + H2O <=> 2 N-Acetyl-D-glucosamine (R00022, EC 3.2.1.52). Catalysed by hexosaminidase: LLH06_16390, LLH06_03760.
  N-Acetylmuramic acid 6-phosphate <=> N-Acetyl-D-glucosamine 6-phosphate. (R)-Lactate + N-Acetyl-D-glucosamine 6-phosphate <=> N-Acetylmuramic acid 6-phosphate + H2O (R08555, EC 4.2.1.126). Catalysed by N-acetylmuramic acid 6-phosphate etherase: murQ (LLH06_20515).
  alpha-D-Glucose 6-phosphate <=> beta-D-Fructose 6-phosphate (R02740, EC 5.3.1.9). Catalysed by glucose-6-phosphate isomerase: pgi (LLH06_03035).
  alpha-D-Glucose 6-phosphate <=> D-Fructose 6-phosphate (R13199, EC 5.3.1.9). Catalysed by glucose-6-phosphate isomerase: pgi.
  D-Glucose 1-phosphate <=> ADP-glucose. ATP + D-Glucose 1-phosphate <=> Diphosphate + ADP-glucose (R00948, EC 2.7.7.27). Catalysed by glucose-1-phosphate adenylyltransferase: LLH06_01660.
  D-Glucose 1-phosphate <=> CDP-glucose. CTP + D-Glucose 1-phosphate <=> Diphosphate + CDP-glucose (R00956, EC 2.7.7.33). Catalysed by glucose-1-phosphate cytidylyltransferase: rfbF (LLH06_08190).
  1,4-beta-D-Xylan => D-Xylose. D-Xylose + 1,4-beta-D-Xylan <=> 1,4-beta-D-Xylan + H2O (R01433, EC 3.2.1.37). Catalysed by xylan 1,4-beta-xylosidase: LLH06_14905, LLH06_14935, LLH06_16215.
  Arabinan => L-Arabinose. Arabinan + H2O <=> Arabinan + L-Arabinose (R01762, EC 3.2.1.55). Catalysed by alpha-L-arabinofuranosidase: LLH06_12670; arabinoxylan arabinofuranohydrolase: LLH06_14885.
  GDP-L-fucose <=> GDP-4-dehydro-6-deoxy-D-mannose. GDP-L-fucose + NADP+ <=> GDP-4-dehydro-6-deoxy-D-mannose + NADPH + H+ (R05692, EC 1.1.1.271). Catalysed by GDP-L-fucose synthase: LLH06_16970.
  D-Fructose => D-Fructose 6-phosphate. ATP + D-Fructose <=> ADP + D-Fructose 6-phosphate (R00760, EC 2.7.1.4). Catalysed by fructokinase: LLH06_10205, LLH06_04545.

## Other genes on the map
  LLH06_08175: nucleotide sugar dehydrogenase [K02474; EC 1.1.1.136, 1.1.1.-]
  gmd (LLH06_16975): GDP-mannose 4,6-dehydratase [K01711; EC 4.2.1.47]
  rfbG (LLH06_08195): CDP-glucose 4,6-dehydratase [K01709; EC 4.2.1.45]

This pathway is Amino sugar and nucleotide sugar metabolism - Mucilaginibacter daejeonensis.
KEGG pathway mdj00520
Class: Metabolism > Glycan biosynthesis and metabolism

## Modules complete in this genome
  UDP-GlcA/GalA biosynthesis, UDP-Glc => UDP-GlcA => UDP-GalA (M00999)
  GDP-Man biosynthesis, Fru-6P => GDP-Man (M01000)
